UMP biosynthesis via de novo pathway in Streptomyces chattanoogensis

Class: Pyrimidine metabolism. Proteins placed by automatic annotation (unreviewed entries).

Sub-pathway: (S)-dihydroorotate from bicarbonate
Step 2 of 3: aspartate carbamoyltransferase (EC 2.1.3.2). Genes: pyrB (ADL29_08995, A0A0N0XY34)
  carbamoyl phosphate + L-aspartate = N-carbamoyl-L-aspartate + phosphate + H(+) [RHEA:20013]
Step 3 of 3: dihydroorotase (EC 3.5.2.3). Genes: pyrC (ADL29_09000, A0A0N0XXT4)
  (S)-dihydroorotate + H2O = N-carbamoyl-L-aspartate + H(+) [RHEA:24296]

Sub-pathway: orotate from (S)-dihydroorotate (quinone route)
Step 1 of 1: dihydroorotate dehydrogenase (quinone) (EC 1.3.5.2). Genes: pyrD (ADL29_11160, A0A0N0XWY9)
  (S)-dihydroorotate + a quinone = orotate + a quinol [RHEA:30187]

Sub-pathway: UMP from orotate
Step 1 of 2: orotate phosphoribosyltransferase (EC 2.4.2.10). Genes: pyrE (ADL29_16925, A0A0N0XVG8)
  orotidine 5'-phosphate + diphosphate = orotate + 5-phospho-alpha-D-ribose 1-diphosphate [RHEA:10380]
Step 2 of 2: orotidine-5'-phosphate decarboxylase (EC 4.1.1.23). Genes: pyrF (ADL29_39960, A0A0N0GUQ3), pyrF (ADL29_11165, A0A0N1JYC4)
  orotidine 5'-phosphate + H(+) = UMP + CO2 [RHEA:11596]
